Protein lipoylation via endogenous pathway in Holospora undulata HU1

Class: Protein modification. Proteins placed by automatic annotation (unreviewed entries).

Sub-pathway: protein N(6)-(lipoyl)lysine from octanoyl-[acyl-carrier-protein]
Step 1 of 2: lipoyl(octanoyl) transferase (EC 2.3.1.181). Genes: K737_300466 (A0A061JGG9)
  octanoyl-[ACP] + L-lysyl-[protein] = N(6)-octanoyl-L-lysyl-[protein] + holo-[ACP] + H(+) [RHEA:17665]
Step 2 of 2: lipoyl synthase (EC 2.8.1.8). Genes: lipA (K737_300336, A0A061JI89)
  [[Fe-S] cluster scaffold protein carrying a second [4Fe-4S](2+) cluster] + N(6)-octanoyl-L-lysyl-[protein] + 2 oxidized [2Fe-2S]-[ferredoxin] + 2 S-adenosyl-L-methionine + 4 H(+) = [[Fe-S] cluster scaffold protein] + N(6)-[(R)-dihydrolipoyl]-L-lysyl-[protein] + 4 Fe(3+) + 2 hydrogen sulfide + 2 5'-deoxyadenosine + 2 L-methionine + 2 reduced [2Fe-2S]-[ferredoxin] [RHEA:16585]
